Acetyl-CoA biosynthesis in Fictibacillus arsenicus

Class: Metabolic intermediate biosynthesis. Proteins placed by automatic annotation (unreviewed entries).

Sub-pathway: acetyl-CoA from acetate
Step 1 of 2: acetate kinase (EC 2.7.2.1). Genes: ackA (ABE41_014440, A0A1B1Z709)
  acetate + ATP = acetyl phosphate + ADP [RHEA:11352]
